Organism: Saccharum spontaneum
Source: MapMan bin assignment (PLAZA 5.0)

Genes assigned to this bin (3):
- Sspon.06G0003170-1A
- Sspon.06G0003170-2B
- Sspon.06G0003170-3D

MapMan bin: DNA damage response > DNA repair polymerase activities > DNA polymerase zeta heterodimer > processivity subunit REV7
Identifier: 14.2.6.2
Parent bin: DNA damage response > DNA repair polymerase activities > DNA polymerase zeta heterodimer
